Organism: Mus musculus (translated from human by orthology)
Evidence: text mining, prediction, high-throughput screens or automatic expansion of pathway diagrams; not curated as such by hand

Text-mined or predicted regulation:
1. Hif1a (Hypoxia-inducible factor 1-alpha) regulates transcription of [this gene product] [ARACNe-GTEx, HTRIdb, PAZAR, DoRothEA confidence D; PMID 19828020]
2. Transcription factors without a cited paper, each regulates transcription of [this gene product]: Cebpa, Ctcf, Esr1, Ets1, Fos, Foxa1, Foxp1, Gata2, Hnf4a, Stat1, Tfap2c, Znf263 [PAZAR, DoRothEA confidence D]; Irf2, Irf9 [ReMap, DoRothEA confidence D]

Target: Uba6
Identifier: Q8C7R4
Protein name: Ubiquitin-like modifier-activating enzyme 6